Carbon fixation pathways in prokaryotes - Novosphingobium aeonii I1
KEGG pathway naeo00720
Organism: Novosphingobium aeonii I1 (Prokaryotes > Bacteria > Alphaproteobacteria > Sphingomonadales)
The steps and any description are KEGG's general ones. This genome's genes are matched to them by orthology.
Only part of this genome's gene assignments is listed here.
Class: Metabolism > Energy metabolism

## Reactions
* (R)-Methylmalonyl-CoA <=> Succinyl-CoA (R00833, EC 5.4.99.2). Catalysed by methylmalonyl-CoA mutase: scpA (ACLIMP_12510), scpA (ACLIMP_17585).
* Fumarate <=> (S)-Malate. (S)-Malate <=> Fumarate + H2O (R01082, EC 4.2.1.2). Catalysed by fumarate hydratase, class II: fumC (ACLIMP_20125).
* Succinate => Succinyl-CoA. ATP + Succinate + CoA <=> ADP + Orthophosphate + Succinyl-CoA (R00405, EC 6.2.1.5). Catalysed by succinyl-CoA synthetase alpha subunit: sucD (ACLIMP_14575); succinyl-CoA synthetase beta subunit: sucC (ACLIMP_02845).
